A KEGG organism pathway
Organism: Xanthomonas axonopodis Xac29-1 (Prokaryotes > Bacteria > other Gammaproteobacteria > Xanthomonas)
Derived from the reference map by orthology, which does not show that the pathway is active here.
Only part of this genome's gene assignments is listed here.

Reaction sequence 1:
1. Pyruvate => (S)-2-Acetolactate. (S)-2-Acetolactate + CO2 <=> 2 Pyruvate (R00226, EC 2.2.1.6). Catalysed by acetolactate synthase I/II/III large subunit: XAC29_17580; acetolactate synthase II small subunit: XAC29_17585.
2. (S)-2-Acetolactate <=> 3-Hydroxy-3-methyl-2-oxobutanoic acid (R05071, EC 1.1.1.86). Catalysed by ketol-acid reductoisomerase: XAC29_17575.
3. 3-Hydroxy-3-methyl-2-oxobutanoic acid <=> (R)-2,3-Dihydroxy-3-methylbutanoate. (R)-2,3-Dihydroxy-3-methylbutanoate + NADP+ <=> 3-Hydroxy-3-methyl-2-oxobutanoic acid + NADPH + H+ (R04440, EC 1.1.1.86). Catalysed by ketol-acid reductoisomerase: XAC29_17575.
- Alternative to steps 2-3: (S)-2-Acetolactate => (R)-2,3-Dihydroxy-3-methylbutanoate. (R)-2,3-Dihydroxy-3-methylbutanoate + NADP+ <=> (S)-2-Acetolactate + NADPH + H+ (R04439, EC 1.1.1.86). Catalysed by ketol-acid reductoisomerase: XAC29_17575.
4. (R)-2,3-Dihydroxy-3-methylbutanoate => 3-Methyl-2-oxobutanoic acid. (R)-2,3-Dihydroxy-3-methylbutanoate <=> 3-Methyl-2-oxobutanoic acid + H2O (R04441, EC 4.2.1.9). Catalysed by dihydroxy-acid dehydratase: XAC29_01785.
5. 3-Methyl-2-oxobutanoic acid => L-Valine. L-Valine + 2-Oxoglutarate <=> 3-Methyl-2-oxobutanoic acid + L-Glutamate (R01214, EC 2.6.1.42). Catalysed by branched-chain amino acid aminotransferase: XAC29_04715.
6. New starting compound: 2-Oxobutanoate => (S)-2-Aceto-2-hydroxybutanoate. Pyruvate + 2-Oxobutanoate <=> (S)-2-Aceto-2-hydroxybutanoate + CO2 (R08648, EC 2.2.1.6). Catalysed by acetolactate synthase I/II/III large subunit: XAC29_17580; acetolactate synthase II small subunit: XAC29_17585.
7. (S)-2-Aceto-2-hydroxybutanoate <=> (R)-3-Hydroxy-3-methyl-2-oxopentanoate (R05069, EC 1.1.1.86). Catalysed by ketol-acid reductoisomerase: XAC29_17575.
8. (R)-3-Hydroxy-3-methyl-2-oxopentanoate <=> (R)-2,3-Dihydroxy-3-methylpentanoate. (R)-2,3-Dihydroxy-3-methylpentanoate + NADP+ <=> (R)-3-Hydroxy-3-methyl-2-oxopentanoate + NADPH + H+ (R05068, EC 1.1.1.86). Catalysed by ketol-acid reductoisomerase: XAC29_17575.
9. (R)-2,3-Dihydroxy-3-methylpentanoate => (S)-3-Methyl-2-oxopentanoic acid. (R)-2,3-Dihydroxy-3-methylpentanoate <=> (S)-3-Methyl-2-oxopentanoic acid + H2O (R05070, EC 4.2.1.9). Catalysed by dihydroxy-acid dehydratase: XAC29_01785.
10. (S)-3-Methyl-2-oxopentanoic acid => L-Isoleucine. L-Isoleucine + 2-Oxoglutarate <=> (S)-3-Methyl-2-oxopentanoic acid + L-Glutamate (R02199, EC 2.6.1.42). Catalysed by branched-chain amino acid aminotransferase: XAC29_04715.

Reaction sequence 2:
1. 3-Methyl-2-oxobutanoic acid + Acetyl-CoA => alpha-Isopropylmalate. alpha-Isopropylmalate + CoA <=> Acetyl-CoA + 3-Methyl-2-oxobutanoic acid + H2O (R01213, EC 2.3.3.13). Catalysed by 2-isopropylmalate synthase: XAC29_17595.
2. alpha-Isopropylmalate <=> (2R,3S)-3-Isopropylmalate. alpha-Isopropylmalate <=> 2-Isopropylmaleate + H2O (R03968, EC 4.2.1.33). Catalysed by 3-isopropylmalate/(R)-2-methylmalate dehydratase large subunit: XAC29_17610; 3-isopropylmalate/(R)-2-methylmalate dehydratase small subunit: leuD (XAC29_17605). Then: (2R,3S)-3-Isopropylmalate <=> 2-Isopropylmaleate + H2O (R04001, EC 4.2.1.33). Catalysed by 3-isopropylmalate/(R)-2-methylmalate dehydratase large subunit: XAC29_17610; 3-isopropylmalate/(R)-2-methylmalate dehydratase small subunit: leuD.
3. (2R,3S)-3-Isopropylmalate => 4-Methyl-2-oxopentanoate. (2R,3S)-3-Isopropylmalate + NAD+ <=> (2S)-2-Isopropyl-3-oxosuccinate + NADH + H+ (R04426, EC 1.1.1.85). Catalysed by 3-isopropylmalate dehydrogenase: XAC29_17600. Then: 4-Methyl-2-oxopentanoate + CO2 <=> (2S)-2-Isopropyl-3-oxosuccinate (R01652). Non-enzymatic.

Reaction sequence 3 (genes listed for only part of it):
1. Pyruvate => (R)-2-Methylmalate. Reaction R07399.
2. (R)-2-Methylmalate => 2-Methylmaleate. (R)-2-Methylmalate <=> 2-Methylmaleate + H2O (R03896, EC 4.2.1.35). Catalysed by 3-isopropylmalate/(R)-2-methylmalate dehydratase large subunit: XAC29_17610; 3-isopropylmalate/(R)-2-methylmalate dehydratase small subunit: leuD.
3. 2-Methylmaleate => D-erythro-3-Methylmalate. 2-Methylmaleate + H2O <=> D-erythro-3-Methylmalate (R03898, EC 4.2.1.35). Catalysed by 3-isopropylmalate/(R)-2-methylmalate dehydratase large subunit: XAC29_17610; 3-isopropylmalate/(R)-2-methylmalate dehydratase small subunit: leuD.
4. D-erythro-3-Methylmalate => 2-Oxobutanoate. 2-Oxobutanoate + CO2 + NADH + H+ <=> D-erythro-3-Methylmalate + NAD+ (R00994, EC 1.1.1.85). Catalysed by 3-isopropylmalate dehydrogenase: XAC29_17600.

Further reactions:
- L-Threonine => 2-Oxobutanoate. L-Threonine <=> 2-Oxobutanoate + Ammonia (R00996, EC 4.3.1.19). Catalysed by threonine dehydratase: XAC29_01955, XAC29_17590.
- 3-Methyl-2-oxobutanoic acid <=> L-Valine. L-Valine + Pyruvate <=> 3-Methyl-2-oxobutanoic acid + L-Alanine (R01215, EC 2.6.1.66). Catalysed by alanine-synthesizing transaminase: XAC29_17795.
- 3-Methyl-2-oxobutanoic acid => L-Valine. L-Valine + H2O + NAD+ <=> 3-Methyl-2-oxobutanoic acid + Ammonia + NADH + H+ (R01434, EC 1.4.1.9). Catalysed by leucine dehydrogenase: XAC29_06810.
- (S)-3-Methyl-2-oxopentanoic acid => L-Isoleucine. L-Isoleucine + NAD+ + H2O <=> (S)-3-Methyl-2-oxopentanoic acid + Ammonia + NADH + H+ (R02196, EC 1.4.1.9). Catalysed by leucine dehydrogenase: XAC29_06810.
- L-Leucine <=> 4-Methyl-2-oxopentanoate. L-Leucine + H2O + NAD+ <=> 4-Methyl-2-oxopentanoate + Ammonia + NADH + H+ (R01088, EC 1.4.1.9). Catalysed by leucine dehydrogenase: XAC29_06810.
- L-Leucine <=> 4-Methyl-2-oxopentanoate. L-Leucine + 2-Oxoglutarate <=> 4-Methyl-2-oxopentanoate + L-Glutamate (R01090, EC 2.6.1.42). Catalysed by branched-chain amino acid aminotransferase: XAC29_04715.

Name of this pathway: Valine, leucine and isoleucine biosynthesis - Xanthomonas axonopodis Xac29-1
KEGG pathway xao00290
Class: Metabolism > Amino acid metabolism

Modules complete in this genome:
- Valine/isoleucine biosynthesis, pyruvate => valine / 2-oxobutanoate => isoleucine (M00019)
- Isoleucine biosynthesis, threonine => 2-oxobutanoate => isoleucine (M00570)
- Leucine biosynthesis, 2-oxoisovalerate => 2-oxoisocaproate (M00432)
